Sulfate assimilation in Cristinia sonorae

Class: Sulfur metabolism. Proteins placed by automatic annotation (unreviewed entries).

Member: sulfate adenylyltransferase (EC 2.7.7.4); adenylyl-sulfate kinase (EC 2.7.1.25). Genes: MET3 (BXZ70DRAFT_19280, A0A8K0XUN7)
  sulfate + ATP + H(+) = adenosine 5'-phosphosulfate + diphosphate [RHEA:18133]
  adenosine 5'-phosphosulfate + ATP = 3'-phosphoadenylyl sulfate + ADP + H(+) [RHEA:24152]
